Organism: Spirosoma aureum. Proteins placed by automatic annotation (unreviewed entries).

Member: acyl phosphate:glycerol-3-phosphate acyltransferase (EC 2.3.1.275). Genes: plsY (G8759_00975, A0A6G9AFS8)
  an acyl phosphate + sn-glycerol 3-phosphate = a 1-acyl-sn-glycero-3-phosphate + phosphate [RHEA:34075]
Member: phosphate acyltransferase (EC 2.3.1.274). Genes: plsX (G8759_03980, A0A6G9AH97)
  a fatty acyl-[ACP] + phosphate = an acyl phosphate + holo-[ACP] [RHEA:42292]

Pathway: phospholipid metabolism (lipid metabolism) in Spirosoma aureum.
